MapMan bin: Protein translocation > chloroplast > thylakoid membrane Tat translocation system > component cpTatC
Species: Ceratophyllum demersum
Database: MapMan bin assignment (PLAZA 5.0)
Identifier: 23.1.6.1
Parent bin: Protein translocation > chloroplast > thylakoid membrane Tat translocation system

Genes assigned to this bin (2):
- CDE06G2233
- CDE07G0253
